# Citrate cycle (TCA cycle) - Oryza glaberrima (African rice)
KEGG pathway ogl00020
Organism: Oryza glaberrima (African rice) (Eukaryotes > Plants > Monocots > Grass family)
Genes are placed on KEGG's reference pathway by orthology. The organism may not use every step.
Class: Metabolism > Carbohydrate metabolism

The citrate cycle (TCA cycle, Krebs cycle) is an important aerobic pathway for the final steps of the oxidation of carbohydrates and fatty acids. The cycle starts with acetyl-CoA, the activated form of acetate, derived from glycolysis and pyruvate oxidation for carbohydrates and from beta oxidation of fatty acids. The two-carbon acetyl group in acetyl-CoA is transferred to the four-carbon compound of oxaloacetate to form the six-carbon compound of citrate. In a series of reactions two carbons in citrate are oxidized to CO2 and the reaction pathway supplies NADH for use in the oxidative phosphorylation and other metabolic processes. The pathway also supplies important precursor metabolites including 2-oxoglutarate. At the end of the cycle the remaining four-carbon part is transformed back to oxaloacetate. According to the genome sequence data, many organisms seem to lack genes for the full cycle, but contain genes for specific segments.

Citrate cycle (TCA cycle, Krebs cycle) (module M00009, complete in this genome):
(1) Acetyl-CoA + Oxaloacetate <=> Citrate. Citrate + CoA <=> Acetyl-CoA + H2O + Oxaloacetate (R00351, EC 2.3.3.1). Catalysed by citrate synthase: 127762327, 127763277.
(2) Citrate <=> Isocitrate. Citrate <=> cis-Aconitate + H2O (R01325, EC 4.2.1.3). Catalysed by aconitate hydratase: 127766855, 127782816. Then: Isocitrate <=> cis-Aconitate + H2O (R01900, EC 4.2.1.3). Catalysed by aconitate hydratase: 127766855, 127782816. Alternatively: Citrate <=> Isocitrate (R01324, EC 4.2.1.3). Catalysed by aconitate hydratase: 127766855, 127782816.
(3) Isocitrate => 2-Oxoglutarate. Isocitrate + NADP+ <=> Oxalosuccinate + NADPH + H+ (R01899, EC 1.1.1.42). Catalysed by isocitrate dehydrogenase: 127768497, 127770413, 127772420, 127773470. Then: Oxalosuccinate <=> 2-Oxoglutarate + CO2 (R00268, EC 1.1.1.42). Catalysed by isocitrate dehydrogenase: 127768497, 127770413, 127772420, 127773470. Alternatively: Isocitrate + NADP+ <=> 2-Oxoglutarate + CO2 + NADPH + H+ (R00267, EC 1.1.1.42). Catalysed by isocitrate dehydrogenase: 127768497, 127770413, 127772420, 127773470. Alternatively: Isocitrate + NAD+ <=> 2-Oxoglutarate + CO2 + NADH + H+ (R00709, EC 1.1.1.41). Catalysed by isocitrate dehydrogenase (NAD+): 127760933, 127764422, 127770464.
(4) 2-Oxoglutarate + Enzyme N6-(lipoyl)lysine => [Dihydrolipoyllysine-residue succinyltransferase] S-succinyldihydrolipoyllysine. 2-Oxoglutarate + Thiamin diphosphate <=> 3-Carboxy-1-hydroxypropyl-ThPP + CO2 (R00621, EC 1.2.4.2). Catalysed by 2-oxoglutarate dehydrogenase E1 component: 127770090, 127779067. Then: 3-Carboxy-1-hydroxypropyl-ThPP + Enzyme N6-(lipoyl)lysine <=> [Dihydrolipoyllysine-residue succinyltransferase] S-succinyldihydrolipoyllysine + Thiamin diphosphate (R03316, EC 1.2.4.2). Catalysed by 2-oxoglutarate dehydrogenase E1 component: 127770090, 127779067. Alternatively: 2-Oxoglutarate + Enzyme N6-(lipoyl)lysine <=> [Dihydrolipoyllysine-residue succinyltransferase] S-succinyldihydrolipoyllysine + CO2 (R01700, EC 1.2.4.2). Catalysed by 2-oxoglutarate dehydrogenase E1 component: 127770090, 127779067.
(5) [Dihydrolipoyllysine-residue succinyltransferase] S-succinyldihydrolipoyllysine <=> Succinyl-CoA + Enzyme N6-(dihydrolipoyl)lysine. Succinyl-CoA + Enzyme N6-(dihydrolipoyl)lysine <=> CoA + [Dihydrolipoyllysine-residue succinyltransferase] S-succinyldihydrolipoyllysine (R02570, EC 2.3.1.61). Catalysed by 2-oxoglutarate dehydrogenase E2 component (dihydrolipoamide succinyltransferase): 127763996, 127770418.
(6) Enzyme N6-(dihydrolipoyl)lysine <=> Enzyme N6-(lipoyl)lysine. Enzyme N6-(dihydrolipoyl)lysine + NAD+ <=> Enzyme N6-(lipoyl)lysine + NADH + H+ (R07618, EC 1.8.1.4). Catalysed by dihydrolipoyl dehydrogenase: 127755663, 127774656, 127775052, 127786159.
(7) Succinyl-CoA <=> Succinate. GTP + Succinate + CoA <=> GDP + Orthophosphate + Succinyl-CoA (R00432, EC 6.2.1.4). Catalysed by succinyl-CoA synthetase alpha subunit: 127779959; succinyl-CoA synthetase beta subunit: 127762218. Alternatively: ITP + Succinate + CoA <=> IDP + Orthophosphate + Succinyl-CoA (R00727, EC 6.2.1.4). Catalysed by succinyl-CoA synthetase alpha subunit: 127779959; succinyl-CoA synthetase beta subunit: 127762218.
(8) Succinate <=> Fumarate. Quinone + Succinate <=> Hydroquinone + Fumarate (R02164, EC 1.3.5.1). Catalysed by succinate dehydrogenase (ubiquinone) flavoprotein subunit: 127779182; succinate dehydrogenase (ubiquinone) iron-sulfur subunit: 127781942, 127785364; succinate dehydrogenase (ubiquinone) cytochrome b560 subunit: 127762792, 127779155; succinate dehydrogenase (ubiquinone) subunit 4: 127772286, 127772646.
(9) Fumarate <=> (S)-Malate. (S)-Malate <=> Fumarate + H2O (R01082, EC 4.2.1.2). Catalysed by fumarate hydratase, class II: 127766648.
(10) (S)-Malate <=> Oxaloacetate. (S)-Malate + NAD+ <=> Oxaloacetate + NADH + H+ (R00342, EC 1.1.1.37). Catalysed by malate dehydrogenase: 127752469, 127771081; malate dehydrogenase: 127752694, 127757775, 127767248, 127775022, 127777499, 127780936, 127782772.

Pyruvate oxidation, pyruvate => acetyl-CoA (module M00307, complete in this genome):
(1) Pyruvate + Thiamin diphosphate => 2-(alpha-Hydroxyethyl)thiamine diphosphate. Pyruvate + Thiamin diphosphate <=> 2-(alpha-Hydroxyethyl)thiamine diphosphate + CO2 (R00014, EC 1.2.4.1). Catalysed by pyruvate dehydrogenase E1 component subunit alpha: 127762462, 127771506, 127775512; pyruvate dehydrogenase E1 component subunit beta: 127757560, 127769059, 127782970, 127784776.
(2) 2-(alpha-Hydroxyethyl)thiamine diphosphate + Enzyme N6-(lipoyl)lysine <=> [Dihydrolipoyllysine-residue acetyltransferase] S-acetyldihydrolipoyllysine + Thiamin diphosphate (R03270, EC 1.2.4.1). Catalysed by pyruvate dehydrogenase E1 component subunit alpha: 127762462, 127771506, 127775512; pyruvate dehydrogenase E1 component subunit beta: 127757560, 127769059, 127782970, 127784776.
(3) [Dihydrolipoyllysine-residue acetyltransferase] S-acetyldihydrolipoyllysine <=> Acetyl-CoA + Enzyme N6-(dihydrolipoyl)lysine. Acetyl-CoA + Enzyme N6-(dihydrolipoyl)lysine <=> CoA + [Dihydrolipoyllysine-residue acetyltransferase] S-acetyldihydrolipoyllysine (R02569, EC 2.3.1.12). Catalysed by pyruvate dehydrogenase E2 component (dihydrolipoyllysine-residue acetyltransferase): 127757378, 127763939, 127776032, 127778014, 127779702, 127783307, 127783772.
Alternative to steps 1-3: Pyruvate => Acetyl-CoA. Pyruvate + CoA + NAD+ <=> Acetyl-CoA + CO2 + NADH + H+ (R00209, EC 1.2.1.104). Catalysed by pyruvate dehydrogenase E1 component subunit alpha: 127762462, 127771506, 127775512; pyruvate dehydrogenase E1 component subunit beta: 127757560, 127769059, 127782970, 127784776; dihydrolipoyl dehydrogenase: 127755663, 127774656, 127775052, 127786159; pyruvate dehydrogenase E2 component (dihydrolipoyllysine-residue acetyltransferase): 127757378, 127763939, 127776032, 127778014, 127779702, 127783307, 127783772.
(4) Enzyme N6-(dihydrolipoyl)lysine <=> Enzyme N6-(lipoyl)lysine. Reaction R07618 (127755663, 127774656, 127775052, 127786159), as in step 6 of module M00009.

Further reactions:
Acetyl-CoA + Oxaloacetate <=> Citrate. ATP + Citrate + CoA <=> ADP + Orthophosphate + Acetyl-CoA + Oxaloacetate (R00352, EC 2.3.3.8). Catalysed by ATP citrate (pro-S)-lyase: 127755401, 127757906, 127782060.
Oxaloacetate => Phosphoenolpyruvate. ATP + Oxaloacetate <=> ADP + Phosphoenolpyruvate + CO2 (R00341, EC 4.1.1.49). Catalysed by phosphoenolpyruvate carboxykinase (ATP): 127765825, 127786113.

Compounds on the reference map, across all species:
Pyruvate; Acetyl-CoA; 2-Oxoglutarate; Oxaloacetate; Succinate; Thiamin diphosphate; Phosphoenolpyruvate; Succinyl-CoA; Fumarate; (S)-Malate; Citrate; Isocitrate; cis-Aconitate; 2-(alpha-Hydroxyethyl)thiamine diphosphate; Oxalosuccinate; 3-Carboxy-1-hydroxypropyl-ThPP; Enzyme N6-(lipoyl)lysine; Enzyme N6-(dihydrolipoyl)lysine; [Dihydrolipoyllysine-residue succinyltransferase] S-succinyldihydrolipoyllysine; [Dihydrolipoyllysine-residue acetyltransferase] S-acetyldihydrolipoyllysine

Modules complete in this genome:
Citrate cycle, first carbon oxidation, oxaloacetate => 2-oxoglutarate (M00010)
Citrate cycle, second carbon oxidation, 2-oxoglutarate => oxaloacetate (M00011)
Gluconeogenesis, oxaloacetate => fructose-6P (M00003)
Citrate cycle (TCA cycle, Krebs cycle) (M00009)
Pyruvate oxidation, pyruvate => acetyl-CoA (M00307)

Related pathways:
Glycolysis / Gluconeogenesis; Ascorbate and aldarate metabolism; Fatty acid biosynthesis; Fatty acid elongation; Fatty acid degradation; Oxidative phosphorylation; Arginine biosynthesis; Alanine, aspartate and glutamate metabolism; Valine, leucine and isoleucine degradation; Tyrosine metabolism; D-Amino acid metabolism; Glyoxylate and dicarboxylate metabolism
